Organism: Oryza alta
Source: MapMan bin assignment (PLAZA 5.0)

Genes assigned to this bin (2):
- GWHGAZTO076278
- GWHGAZTO026366

MapMan bin: Cell cycle organisation > mitosis and meiosis > meiotic recombination > meiotic initiation > transcription factor (MMD1/DUET)
Identifier: 13.3.5.1.3
Parent bin: Cell cycle organisation > mitosis and meiosis > meiotic recombination > meiotic initiation
